One subsystem of EMBL GEMs Wohlfahrtiimonas chitiniclastica BM Y, a genome-scale metabolic model of Wohlfahrtiimonas chitiniclastica BM Y: 9 reactions and 9 genes.
The model file names no subsystems; reactions are grouped by the subsystem or pathway that their identifiers have in BiGG, VMH, KEGG or MetaCyc, so a group may be only a fragment of its pathway.

1. Aspartate-semialdehyde dehydrogenase, EC 1.2.1.11
   L-Aspartate 4-semialdehyde + NADP+ + Phosphate ⇌ 4-Phospho-L-aspartate + H+ + NADPH  (cytosol)
   Genes: asd [WP_063455561_1]

2. Aspartate kinase, EC 2.7.2.4
   L-Aspartate + ATP ⇌ 4-Phospho-L-aspartate + ADP  (cytosol)
   Genes: WP_063454887.1

3. L-allo-threonine dehydrogenase, EC 1.1.1.381
   L-Allo-threonine + NADP+ ⇌ L-2-Amino-3-oxobutanoate + H+ + NADPH  (cytosol)
   Genes: B9T10_RS01500 [WP_063454886_1] or WP_063455372.1

4. Diaminopimelate epimerase, EC 5.1.1.7
   LL-2,6-Diaminoheptanedioate ⇌ Meso-2,6-Diaminoheptanedioate  (cytosol)

5. Diaminopimelate decarboxylase, EC 4.1.1.20
   Meso-2,6-Diaminoheptanedioate + H+ → CO2 + L-Lysine  (cytosol)
   Genes: WP_063455397.1

6. Dihydrodipicolinate synthase
   L-Aspartate 4-semialdehyde + Pyruvate → 2,3-Dihydrodipicolinate + H+ + 2 H2O  (cytosol)
   Genes: dapA [WP_039950059_1]

7. Dihydrodipicolinate reductase (NADPH), EC 1.3.1.26
   2,3-Dihydrodipicolinate + H+ + NADPH → NADP+ + 2,3,4,5-Tetrahydrodipicolinate  (cytosol)
   Genes: dapB [WP_063454863_1]

8. Succinyldiaminopimelate transaminase, EC 2.6.1.17
   2-Oxoglutarate + N-Succinyl-LL-2,6-diaminoheptanedioate ⇌ L-Glutamate + N-Succinyl-2-L-amino-6-oxoheptanedioate  (cytosol)
   Genes: WP_063455775.1

9. Threonine synthase, EC 4.2.3.1
   H2O + O-Phospho-L-homoserine → Phosphate + L-Threonine  (cytosol)
   Genes: thrC [WP_008316722_1]

Subsystem: Threonine and Lysine Metabolism